Glyoxylate and dicarboxylate metabolism - Ahrensia marina
KEGG pathway amax00630
Organism: Ahrensia marina (Prokaryotes > Bacteria > Alphaproteobacteria > Ahrensia)
The steps and any description are KEGG's general ones. This genome's genes are matched to them by orthology.
Class: Metabolism > Carbohydrate metabolism

Propanoyl-CoA metabolism, propanoyl-CoA => succinyl-CoA (module M00741, complete in this genome):
1) Propanoyl-CoA => (S)-Methylmalonyl-CoA. ATP + Propanoyl-CoA + HCO3- <=> ADP + Orthophosphate + (S)-Methylmalonyl-CoA (R01859, EC 6.4.1.3). Catalysed by propionyl-CoA carboxylase alpha subunit: ABWH92_13455; propionyl-CoA carboxylase beta subunit: ABWH92_13445.
2) (S)-Methylmalonyl-CoA => (R)-Methylmalonyl-CoA. (R)-Methylmalonyl-CoA <=> (S)-Methylmalonyl-CoA (R02765, EC 5.1.99.1). Catalysed by methylmalonyl-CoA/ethylmalonyl-CoA epimerase: mce (ABWH92_14285).
3) (R)-Methylmalonyl-CoA <=> Succinyl-CoA (R00833, EC 5.4.99.2). Catalysed by methylmalonyl-CoA mutase: ABWH92_17990, scpA (ABWH92_17995).

Ethylmalonyl pathway (module M00373, partly present):
1) Acetyl-CoA => Acetoacetyl-CoA. 2 Acetyl-CoA <=> CoA + Acetoacetyl-CoA (R00238, EC 2.3.1.9). Catalysed by acetyl-CoA C-acetyltransferase: ABWH92_04820.
2) Acetoacetyl-CoA => (R)-3-Hydroxybutanoyl-CoA. (R)-3-Hydroxybutanoyl-CoA + NADP+ <=> Acetoacetyl-CoA + NADPH + H+ (R01977, EC 1.1.1.36). Catalysed by acetoacetyl-CoA reductase: phbB (ABWH92_04825).
3) (R)-3-Hydroxybutanoyl-CoA => Crotonoyl-CoA. (R)-3-Hydroxybutanoyl-CoA <=> Crotonoyl-CoA + H2O (R03027, EC 4.2.1.55). Catalysed by 3-hydroxybutyryl-CoA dehydratase: ABWH92_00620.
4) Crotonoyl-CoA => (2S)-Ethylmalonyl-CoA. (2S)-Ethylmalonyl-CoA + NADP+ <=> Crotonoyl-CoA + CO2 + NADPH + H+ (R09291, EC 1.3.1.85). Catalysed by crotonyl-CoA carboxylase/reductase: ccrA (ABWH92_05090).
5) (2S)-Ethylmalonyl-CoA <=> (2R)-Ethylmalonyl-CoA (R09979, EC 5.1.99.1). Catalysed by methylmalonyl-CoA/ethylmalonyl-CoA epimerase: mce.
6) (2R)-Ethylmalonyl-CoA => (2S)-Methylsuccinyl-CoA. Reaction R09292. No gene is listed for this step.
7) (2S)-Methylsuccinyl-CoA => 2-Methylfumaryl-CoA. (2S)-Methylsuccinyl-CoA + Electron-transferring flavoprotein <=> 2-Methylfumaryl-CoA + Reduced electron-transferring flavoprotein (R09293, EC 1.3.8.12). Catalysed by (2S)-methylsuccinyl-CoA dehydrogenase: ABWH92_05080.
8) 2-Methylfumaryl-CoA => L-erythro-3-Methylmalyl-CoA. L-erythro-3-Methylmalyl-CoA <=> 2-Methylfumaryl-CoA + H2O (R05076, EC 4.2.1.148). Catalysed by 2-methylfumaryl-CoA hydratase: ABWH92_07330.
9) L-erythro-3-Methylmalyl-CoA => Propanoyl-CoA + Glyoxylate. Propanoyl-CoA + Glyoxylate <=> L-erythro-3-Methylmalyl-CoA (R00934, EC 4.1.3.24). Catalysed by malyl-CoA/(S)-citramalyl-CoA lyase: ABWH92_15240.
10) Glyoxylate <=> L-Malyl-CoA. L-Malyl-CoA <=> Acetyl-CoA + Glyoxylate (R00473, EC 4.1.3.24). Catalysed by malyl-CoA/(S)-citramalyl-CoA lyase: ABWH92_15240.
11) L-Malyl-CoA => (S)-Malate. Reaction R10612. No gene is listed for this step.
12) From the product of step 9: Propanoyl-CoA => (S)-Methylmalonyl-CoA. Reaction R01859 (ABWH92_13455, ABWH92_13445), as in step 1 of module M00741.
13) (S)-Methylmalonyl-CoA => (R)-Methylmalonyl-CoA. Reaction R02765 (mce), as in step 2 of module M00741.
14) (R)-Methylmalonyl-CoA => Succinyl-CoA. Reaction R00833 (ABWH92_17990, scpA), as in step 3 of module M00741.

Glyoxylate cycle (module M00012, partly present):
1) Acetyl-CoA + Oxaloacetate <=> Citrate. Citrate + CoA <=> Acetyl-CoA + H2O + Oxaloacetate (R00351, EC 2.3.3.1). Catalysed by citrate synthase: gltA (ABWH92_14180).
2) Citrate <=> cis-Aconitate. Citrate <=> cis-Aconitate + H2O (R01325, EC 4.2.1.3). Catalysed by aconitate hydratase A / 2-methylisocitrate dehydratase: acnA (ABWH92_07270).
3) cis-Aconitate <=> Isocitrate. Isocitrate <=> cis-Aconitate + H2O (R01900, EC 4.2.1.3). Catalysed by aconitate hydratase A / 2-methylisocitrate dehydratase: acnA.
4) Isocitrate => Glyoxylate. Reaction R00479. No gene is listed for this step.
5) Acetyl-CoA + Glyoxylate => (S)-Malate. (S)-Malate + CoA <=> Acetyl-CoA + H2O + Glyoxylate (R00472, EC 2.3.3.9). Catalysed by malate synthase: ABWH92_08315. Alternatively: Reaction R00473 (ABWH92_15240), as in step 10 of module M00373. Then: L-Malyl-CoA + H2O <=> (S)-Malate + CoA (R10612). No gene is listed for this reaction.
6) (S)-Malate <=> Oxaloacetate. (S)-Malate + NAD+ <=> Oxaloacetate + NADH + H+ (R00342, EC 1.1.1.37). Catalysed by malate dehydrogenase: mdh (ABWH92_07030).

Further reactions:
* 2-Phosphoglycolate => Glycolate. 2-Phosphoglycolate + H2O <=> Glycolate + Orthophosphate (R01334, EC 3.1.3.18). Catalysed by phosphoglycolate phosphatase: gph (ABWH92_16365).
* Glycolate + Oxygen <=> Glyoxylate + Hydrogen peroxide (R00475, EC 1.1.3.15). Catalysed by glycolate dehydrogenase FAD-linked subunit: ABWH92_00825; glycolate dehydrogenase FAD-binding subunit: glcE (ABWH92_00820); glycolate dehydrogenase iron-sulfur subunit: glcF (ABWH92_00815).
* Glycine => L-Serine. 5,10-Methylenetetrahydrofolate + Glycine + H2O <=> Tetrahydrofolate + L-Serine (R00945, EC 2.1.2.1). Catalysed by glycine hydroxymethyltransferase: glyA (ABWH92_14825).
* Hydroxypyruvate => D-Glycerate. D-Glycerate + NAD+ <=> Hydroxypyruvate + NADH + H+ (R01388, EC 1.1.1.26, 1.1.1.81). Catalysed by glyoxylate reductase: ABWH92_01605; glyoxylate/hydroxypyruvate reductase: ABWH92_02620.
* Hydroxypyruvate => D-Glycerate. D-Glycerate + NADP+ <=> Hydroxypyruvate + NADPH + H+ (R01392, EC 1.1.1.79, 1.1.1.81). Catalysed by glyoxylate/hydroxypyruvate reductase: ABWH92_02620.
* Glycine => Ammonia. Glycine + Tetrahydrofolate + NAD+ <=> 5,10-Methylenetetrahydrofolate + Ammonia + CO2 + NADH + H+ (R01221, EC 1.4.1.27). Catalysed by glycine cleavage system P protein (glycine dehydrogenase): gcvP (ABWH92_10295); glycine cleavage system P protein (glycine dehydrogenase) subunit 1: gcvPA (ABWH92_17810); glycine cleavage system P protein (glycine dehydrogenase) subunit 2: gcvPB (ABWH92_17815); dihydrolipoyl dehydrogenase: lpdA (ABWH92_07000), lpdA (ABWH92_13605); glycine cleavage system T protein (aminomethyltransferase): gcvT (ABWH92_10285); glycine cleavage system H protein: gcvH (ABWH92_10290).
* L-Aspartate + Glyoxylate => Glycine + Oxaloacetate. Glycine + Oxaloacetate <=> Glyoxylate + L-Aspartate (R00373, EC 2.6.1.35). Catalysed by glycine---oxaloacetate transaminase: bhcA (ABWH92_01430).
* Glycine + Glyoxylate => D-erythro-3-Hydroxyaspartate. D-erythro-3-Hydroxyaspartate <=> Glycine + Glyoxylate (R09718, EC 4.1.3.41). Catalysed by 3-hydroxy-D-aspartate aldolase: bhcC (ABWH92_01440).
* D-erythro-3-Hydroxyaspartate => Iminoaspartate. D-erythro-3-Hydroxyaspartate <=> Iminoaspartate + H2O (R13464, EC 4.2.1.184). Catalysed by (3S)-3-hydroxy-D-aspartate dehydratase: bhcB (ABWH92_01435).
* Iminoaspartate => L-Aspartate. L-Aspartate + NAD+ <=> Iminoaspartate + NADH + H+ (R07410, EC 1.4.1.29). Catalysed by iminosuccinate reductase: bhcD (ABWH92_01445).
* Glycolate <=> Glyoxylate. Glycolate + NADP+ <=> Glyoxylate + NADPH + H+ (R00465, EC 1.1.1.79). Catalysed by glyoxylate/hydroxypyruvate reductase: ABWH92_02620.
* Glycolate => Glyoxylate. Glycolate + Acceptor <=> Glyoxylate + Reduced acceptor (R00476, EC 1.1.99.14). Catalysed by glycolate dehydrogenase FAD-linked subunit: ABWH92_00825; glycolate dehydrogenase FAD-binding subunit: glcE; glycolate dehydrogenase iron-sulfur subunit: glcF.
* Glycolate <=> Glyoxylate. Glycolate + NAD+ <=> Glyoxylate + NADH + H+ (R00717, EC 1.1.1.26). Catalysed by glyoxylate reductase: ABWH92_01605.
* L-Glutamate => L-Glutamine. ATP + L-Glutamate + Ammonia <=> ADP + Orthophosphate + L-Glutamine (R00253, EC 6.3.1.2). Catalysed by glutamine synthetase: ABWH92_00975, ABWH92_00980, glnA (ABWH92_14430), ABWH92_16455.
* D-Glycerate <=> 2-Hydroxy-3-oxopropanoate. D-Glycerate + NAD+ <=> 2-Hydroxy-3-oxopropanoate + NADH + H+ (R01745, EC 1.1.1.60). Catalysed by 2-hydroxy-3-oxopropionate reductase: ABWH92_17400.
* D-Glycerate <=> 2-Hydroxy-3-oxopropanoate. D-Glycerate + NADP+ <=> 2-Hydroxy-3-oxopropanoate + NADPH + H+ (R01747, EC 1.1.1.60). Catalysed by 2-hydroxy-3-oxopropionate reductase: ABWH92_17400.
* D-Glycerate => 2-Phospho-D-glycerate. D-Glycerate + ATP <=> 2-Phospho-D-glycerate + ADP (R08572, EC 2.7.1.165). Catalysed by glycerate 2-kinase: ABWH92_07380.
* Acetate => Acetyl-CoA. ATP + Acetate + CoA <=> AMP + Diphosphate + Acetyl-CoA (R00235, EC 6.2.1.1). Catalysed by acetyl-CoA synthetase: acs (ABWH92_04200), ABWH92_05195.
* 4-Hydroxy-2-oxoglutarate <=> Pyruvate + Glyoxylate (R00470, EC 4.1.3.42). Catalysed by 2-dehydro-3-deoxyphosphogluconate aldolase / (4S)-4-hydroxy-2-oxoglutarate aldolase: eda (ABWH92_06815).
* N-Formylderivatives => Formate. N-Formyl-L-glutamate + H2O <=> Formate + L-Glutamate (R00525, EC 3.5.1.68). Catalysed by N-formylglutamate deformylase: hutG (ABWH92_17655).
* N-Formylderivatives => Formate. 10-Formyltetrahydrofolate + H2O <=> Formate + Tetrahydrofolate (R00944, EC 3.5.1.10). Catalysed by formyltetrahydrofolate deformylase: purU (ABWH92_02115).
* meso-Tartaric acid <=> 2-Hydroxy-3-oxosuccinate. meso-Tartaric acid + NAD+ <=> 2-Hydroxy-3-oxosuccinate + NADH + H+ (R02545, EC 1.1.1.93). Catalysed by tartrate dehydrogenase/decarboxylase / D-malate dehydrogenase: ABWH92_06585.
* (R,R)-Tartaric acid <=> 2-Hydroxy-3-oxosuccinate. (R,R)-Tartaric acid + NAD+ <=> 2-Hydroxy-3-oxosuccinate + NADH + H+ (R06180, EC 1.1.1.93). Catalysed by tartrate dehydrogenase/decarboxylase / D-malate dehydrogenase: ABWH92_06585.

Modules complete in this genome:
* Propanoyl-CoA metabolism, propanoyl-CoA => succinyl-CoA (M00741)
* Glycine cleavage system (M00621)
